FAD biosynthesis in Porphyromonas gingivalis W83

Class: Cofactor biosynthesis. Proteins placed by automatic annotation (unreviewed entries).

Sub-pathway: FAD from FMN
Step 1 of 1: FAD synthase (EC 2.7.7.2); riboflavin kinase (EC 2.7.1.26). Genes: ribF (PG_0957, Q7MVT2)
  FMN + ATP + H(+) = FAD + diphosphate [RHEA:17237]
  riboflavin + ATP = FMN + ADP + H(+) [RHEA:14357]
